L-valine biosynthesis in Galbitalea soli

Class: Amino-acid biosynthesis. Proteins placed by automatic annotation (unreviewed entries).

Sub-pathway: L-valine from pyruvate
Step 1 of 4: acetolactate synthase (EC 2.2.1.6). Genes: G3T37_00100 (A0A7C9PKA2), ilvN (G3T37_00105, A0A7C9PKB6)
  2 pyruvate + H(+) = (2S)-2-acetolactate + CO2 [RHEA:25249]
Step 2 of 4: ketol-acid reductoisomerase (NADP(+)) (EC 1.1.1.86); ketol-acid reductoisomerase [NAD(P)(+)] (EC 1.1.1.383). Genes: ilvC (G3T37_00110, A0A7C9TMR8)
  (2R)-2,3-dihydroxy-3-methylbutanoate + NADP(+) = (2S)-2-acetolactate + NADPH + H(+) [RHEA:22068]
  (2R,3R)-2,3-dihydroxy-3-methylpentanoate + NADP(+) = (S)-2-ethyl-2-hydroxy-3-oxobutanoate + NADPH + H(+) [RHEA:13493]
Step 3 of 4: dihydroxy-acid dehydratase (EC 4.2.1.9). Genes: ilvD (G3T37_00095, A0A7C9PK90)
  (2R)-2,3-dihydroxy-3-methylbutanoate = 3-methyl-2-oxobutanoate + H2O [RHEA:24809]
  (2R,3R)-2,3-dihydroxy-3-methylpentanoate = (S)-3-methyl-2-oxopentanoate + H2O [RHEA:27694]
Step 4 of 4: branched-chain-amino-acid transaminase (EC 2.6.1.42). Genes: G3T37_08805 (A0A7C9TQH7)
  L-isoleucine + 2-oxoglutarate = (S)-3-methyl-2-oxopentanoate + L-glutamate [RHEA:24801]
  L-valine + 2-oxoglutarate = 3-methyl-2-oxobutanoate + L-glutamate [RHEA:24813]
  L-leucine + 2-oxoglutarate = 4-methyl-2-oxopentanoate + L-glutamate [RHEA:18321]
